Heme O biosynthesis in Streptomyces kaniharaensis

Class: Porphyrin-containing compound metabolism. Proteins placed by automatic annotation (unreviewed entries).

Sub-pathway: heme O from protoheme
Step 1 of 1: heme o synthase (EC 2.5.1.141). Genes: ctaB (F7Q99_19810, A0A6N7KS67)
  heme b + (2E,6E)-farnesyl diphosphate + H2O = Fe(II)-heme o + diphosphate [RHEA:28070]
